Glyoxylate Metabolism in Actinospica robiniae DSM 44927
Subsystem of EMBL GEMs Actinospica robiniae DSM 44927, a genome-scale metabolic model of Actinospica robiniae DSM 44927. It holds 3 reactions and 2 genes.
The model file names no subsystems; reactions are grouped by the subsystem or pathway that their identifiers have in BiGG, VMH, KEGG or MetaCyc, so a group may be only a fragment of its pathway.

1. Glycolate dehydrogenase (NAD) (GLYCLTDx), EC 1.1.1.79
   Glyoxylate + H+ + Nicotinamide adenine dinucleotide - reduced => Glycolate + Nicotinamide adenine dinucleotide  (cytosol)
   Genes: WP_034263177.1 or WP_051450437.1

2. Glycolate dehydrogenase (NADP) (GLYCLTDy), EC 1.1.1.79
   Glyoxylate + H+ + Nicotinamide adenine dinucleotide phosphate - reduced => Glycolate + Nicotinamide adenine dinucleotide phosphate  (cytosol)
   Genes: WP_051450437.1

3. OXACOAL, EC 6.2.1.8
   ATP + Coenzyme A + Oxalate => AMP + Oxalyl-CoA + Diphosphate  (cytosol)

Genes: WP_034263177.1, WP_051450437.1